nrp1
Organism: Xenopus tropicalis

Receptors in cell-cell communication lists:
- nrp1: listed by ConnectomeDB2025; inferred from the human pair; PMID 15695515